Cell division > cytokinesis > endoplasmic reticulum (ER) reorganisation > ER tubulae formation factor (RHD3/RL)
Arabidopsis thaliana, MapMan bin assignment (MapMan store resource 532)

Identifier: 13.4.5.2
Parent bin: Cell division > cytokinesis > endoplasmic reticulum (ER) reorganisation

Genes assigned to this bin (3):
- RHD3 (Root hair defective 3 GTP-binding protein (RHD3))
- AT1G72960 (Root hair defective 3 GTP-binding protein (RHD3))
- RL2 (Root hair defective 3 GTP-binding protein (RHD3))
